Glycerol degradation via glycerol kinase pathway in Bacillus thermotolerans

Class: Polyol metabolism. Proteins placed by automatic annotation (unreviewed entries).

Sub-pathway: sn-glycerol 3-phosphate from glycerol
Step 1 of 1: glycerol kinase (EC 2.7.1.30). Genes: glpK (QY95_00290, A0A0F5I195)
  glycerol + ATP = sn-glycerol 3-phosphate + ADP + H(+) [RHEA:21644]

Sub-pathway: glycerone phosphate from sn-glycerol 3-phosphate (anaerobic route)
Step 1 of 1: glycerol-3-phosphate dehydrogenase (EC 1.1.5.3). Genes: QY95_01853 (A0A0F5HNG4), QY95_00291 (A0A0F5I038)
  a quinone + sn-glycerol 3-phosphate = dihydroxyacetone phosphate + a quinol [RHEA:18977]
